Organism: Mesorhizobium loti. Proteins placed by automatic annotation (unreviewed entries).

Member: glucuronate isomerase (EC 5.3.1.12). Genes: uxaC (AU467_32160, A0A101KNF3), uxaC (C8D77_103383, A0A8E2WGB8)
  D-glucuronate = D-fructuronate [RHEA:13049]
  aldehydo-D-galacturonate = keto-D-tagaturonate [RHEA:27702]
Member: mannonate dehydratase (EC 4.2.1.8). Genes: uxuA (AU467_00200, A0A117N549), AU467_00215 (A0A124GH45), C8D77_12213 (A0A8E2W5R4), uxuA (C8D77_12216, A0A8E2W5X4)
  D-mannonate = 2-dehydro-3-deoxy-D-gluconate + H2O [RHEA:20097]

Pathway: pentose and glucuronate interconversion (carbohydrate metabolism) in Mesorhizobium loti.
